EMBL GEMs Streptomyces jeddahensis G25 2015: Methionine Metabolism
Organism: Streptomyces jeddahensis G25 2015
20 reactions and 16 genes.
The model file names no subsystems; reactions are grouped by the subsystem or pathway that their identifiers have in BiGG, VMH, KEGG or MetaCyc, so a group may be only a fragment of its pathway.

1. Homoserine O trans acetylase (HSERTA), EC 2.3.1.31
   Acetyl-CoA + L-Homoserine ⇌ CoA + O Acetyl L homoserine  (cytosol)
   Genes: WP_067279279.1

2. O acetylhomoserine  thiol  lyase (AHSERL2), EC 2.5.1.49
   Hydrogen sulfide + O Acetyl L homoserine → Acetate + H+ + L-Homocysteine  (cytosol)
   Genes: WP_078067439.1

3. Adenosylhomocysteinase (AHCi), EC 3.3.1.1
   S-Adenosyl-L-homocysteine + H2O ⇌ Adenosine + L-Homocysteine  (cytosol)
   Genes: WP_067272656.1

4. Cystathionine beta synthase (CYSTS), EC 4.2.1.22
   L-Homocysteine + L-Serine → L-Cystathionine + H2O  (cytosol)
   Genes: WP_067284137.1

5. Cystathionine g lyase (CYSTGL), EC 4.4.1.1
   L-Cystathionine + H2O → 2-Oxobutanoate + L-Cysteine + Ammonium  (cytosol)
   Genes: WP_067271357.1 or WP_078067439.1

6. Metb1 (METB1), EC 2.5.1.48
   L-Cysteine + O Acetyl L homoserine → Acetate + L-Cystathionine + H+  (cytosol)
   Genes: WP_078067439.1

7. Cystathionine b-lyase (CYSTL), EC 4.4.1.8
   L-Cystathionine + H2O → L-Homocysteine + Ammonium + Pyruvate  (cytosol)
   Genes: WP_067271357.1 or WP_067285373.1

8. Homocysteine S-methyltransferase (HCYSMT), EC 2.1.1.10
   S-Adenosyl-L-methionine + L-Homocysteine → S-Adenosyl-L-homocysteine + H+ + L-Methionine  (cytosol)
   Genes: WP_067283324.1 or WP_067285559.1

9. Cytosine 5 methyltransferase (CYTOM), EC 2.1.1.37
   S-Adenosyl-L-methionine + Cytosine ⇌ S-Adenosyl-L-homocysteine + H+ + 5-Methylcytosine  (cytosol)
   Genes: WP_078067229.1

10. Methionine adenosyltransferase (METAT), EC 2.5.1.6
   ATP + H2O + L-Methionine → S-Adenosyl-L-methionine + Phosphate + Diphosphate  (cytosol)
   Genes: WP_067276958.1

11. Methionine g lyase (METGL), EC 4.4.1.11
   H2O + L-Methionine → 2-Oxobutanoate + Ammonium + Methanethiol  (cytosol)
   Genes: WP_067271357.1

12. Methionine oxidation (spontaneous) (METOX1s)
   Hydrogen peroxide + L-Methionine → H2O + L-Methionine Sulfoxide  (cytosol)
   Genes: none (spontaneous)

13. L-methionine-S-oxide reductase (METSOXR1), EC 1.8.4.14
   L-Methionine Sulfoxide + Reduced thioredoxin → H2O + L-Methionine + Oxidized thioredoxin  (cytosol)
   Genes: (WP_067276833.1 and WP_067280497.1) or (WP_067276833.1 and WP_067281759.1) or (WP_067276833.1 and WP_067284739.1)

14. Methionine oxidation 2 (spontaneous) (METOX2s)
   Hydrogen peroxide + L-Methionine → H2O + L-methionine-R-sulfoxide  (cytosol)
   Genes: none (spontaneous)

15. L-methionine-R-sulfoxide reductase (METSOXR2), EC 1.8.4.14
   L-methionine-R-sulfoxide + Reduced thioredoxin → H2O + L-Methionine + Oxidized thioredoxin  (cytosol)
   Genes: WP_067283422.1

16. Methionine synthase (METS), EC 2.1.1.13
   5-Methyltetrahydrofolate + L-Homocysteine → H+ + L-Methionine + 5,6,7,8-Tetrahydrofolate  (cytosol)
   Genes: WP_067283167.1

17. O-succinylhomoserine lyase (L-cysteine) (SHSL1), EC 2.5.1.48
   L-Cysteine + O-Succinyl-L-homoserine → L-Cystathionine + H+ + Succinate  (cytosol)
   Genes: WP_067271357.1 or WP_078067439.1

18. Homoserine O-succinyltransferase (HSST), EC 2.3.1.46
   L-Homoserine + Succinyl-CoA → CoA + O-Succinyl-L-homoserine  (cytosol)

19. O-succinylhomoserine lyase (H2S) (SHSL2r), EC 2.5.1.48
   Hydrogen sulfide + O-Succinyl-L-homoserine → H+ + L-Homocysteine + Succinate  (cytosol)
   Genes: WP_067271357.1 or WP_078067439.1

20. O succinylhomoserine lyase  elimination   reversible (SHSL4r), EC 4.2.99.9
   H2O + O-Succinyl-L-homoserine → 2-Oxobutanoate + H+ + Ammonium + Succinate  (cytosol)
   Genes: WP_067271357.1 or WP_078067439.1